One subsystem of AGORA2 Lachnospiraceae nov ERR1204044, a genome-scale metabolic model of Lachnospiraceae nov ERR1204044, version 2.01: 14 reactions and 16 genes.
Reactions are grouped by the subsystem they have in other AGORA2 strains.

1. 5-deoxyadenosine nuclosidase
   5-Deoxyadenosine + H2O -> 5-deoxyribose + Adenine  (cytoplasm)

2. acetylornithine transaminase, EC 2.6.1.11
   N(2)-acetyl-L-ornithine + 2-Oxoglutarate <-> 2-acetamido-5-oxopentanoate + L-glutamate  (cytoplasm)
   Genes: ERR1204044.contigs.RAST.CDS.2542 or ERR1204044.contigs.RAST.CDS.83

3. glutamate 5-kinase, EC 2.7.2.11
   ATP + L-glutamate -> ADP + L-Glutamate 5-phosphate  (cytoplasm)
   Genes: ERR1204044.contigs.RAST.CDS.2972

4. Glutamate-5-semialdehyde dehydrogenase, reversible, EC 1.2.1.41
   L-Glutamate 5-phosphate + H+ + NADPH <-> L-Glutamate 5-semialdehyde + NADP+ + phosphate  (cytoplasm)
   Genes: ERR1204044.contigs.RAST.CDS.2969

5. ornithine transacetylase, EC 2.3.1.35
   N(2)-acetyl-L-ornithine + L-glutamate <-> N-acetyl-L-glutamate(2-) + Ornithine  (cytoplasm)
   Genes: ERR1204044.contigs.RAST.CDS.2540

6. acetylglutamate kinase, EC 2.7.2.8
   N-acetyl-L-glutamate(2-) + ATP -> N-acetyl-L-gamma-glutamyl phosphate(3-) + ADP  (cytoplasm)
   Genes: ERR1204044.contigs.RAST.CDS.2541

7. arginine decarboxylase, EC 4.1.1.19
   L-arginine + H+ -> agmatinium(2+) + CO2  (cytoplasm)
   Genes: ERR1204044.contigs.RAST.CDS.1648 or ERR1204044.contigs.RAST.CDS.1928

8. Agmantine deiminase, EC 3.5.3.12
   agmatinium(2+) + H2O -> N-Carbamoylputrescine + Ammonium  (cytoplasm)
   Genes: ERR1204044.contigs.RAST.CDS.1924

9. Carbamate kinase, EC 2.7.2.2
   ATP + CO2 + Ammonium <-> ADP + Carbamoyl phosphate + 2 H+  (cytoplasm)
   Genes: ERR1204044.contigs.RAST.CDS.618

10. L-Erythro-4-Hydroxyglutamate:2-Oxoglutarate Aminotransferase, EC 2.6.1.1
   2-Oxoglutarate + erythro-4-hydroxy-L-glutamate(1-) -> 4-hydroxy-2-oxoglutarate(2-) + L-glutamate  (cytoplasm)
   Genes: ERR1204044.contigs.RAST.CDS.1733 or ERR1204044.contigs.RAST.CDS.1292

11. 2-dehydro-3-deoxy-phosphogluconate aldolase, EC 4.1.2.14
   4-hydroxy-2-oxoglutarate(2-) <-> glyoxylate + Pyruvate  (cytoplasm)
   Genes: ERR1204044.contigs.RAST.CDS.1080 and ERR1204044.contigs.RAST.CDS.1080

12. methylthioadenosine nucleosidase, EC 3.2.2.16
   5-Methylthioadenosine + H2O -> 5-Methylthio-D-ribose + Adenine  (cytoplasm)
   Genes: (ERR1204044.contigs.RAST.CDS.1700 or ERR1204044.contigs.RAST.CDS.3330) and (ERR1204044.contigs.RAST.CDS.1700 or ERR1204044.contigs.RAST.CDS.3330)

13. L-ProlineNADP+ 5-oxidoreductase, EC 1.5.1.2
   NADP+ + L-proline <-> 1-Pyrroline-5-carboxylate + 2 H+ + NADPH  (cytoplasm)
   Genes: ERR1204044.contigs.RAST.CDS.2882

14. L-ProlineNAD+ 5-Oxidoreductase, EC 1.5.1.2, 1.5.99.8
   NAD+ + L-proline -> 1-Pyrroline-5-carboxylate + 2 H+ + NADH  (cytoplasm)
   Genes: ERR1204044.contigs.RAST.CDS.2882

Subsystem: Arginine and proline metabolism